MapMan bin: Secondary metabolism > terpenoids > isoprenyl diphosphate biosynthesis
Species: Punica granatum
Database: MapMan bin assignment (PLAZA 5.0)
Identifier: 9.1.3
Parent bin: Secondary metabolism > terpenoids
Child terms with annotated genes: Secondary metabolism > terpenoids > isoprenyl diphosphate biosynthesis > geranyl diphosphate synthase complex (3); Secondary metabolism > terpenoids > isoprenyl diphosphate biosynthesis > farnesyl diphosphate synthase (1); Secondary metabolism > terpenoids > isoprenyl diphosphate biosynthesis > isoprenyl diphosphate synthase (IDS) (6)

Secondary metabolism > terpenoids > isoprenyl diphosphate biosynthesis > geranyl diphosphate synthase complex (3):
PGR102G2079 PGR102G1645 PGR042G1234

Secondary metabolism > terpenoids > isoprenyl diphosphate biosynthesis > farnesyl diphosphate synthase (1):
PGR042G2996

Secondary metabolism > terpenoids > isoprenyl diphosphate biosynthesis > isoprenyl diphosphate synthase (IDS) (6):
PGR042G1234, PGR102G1645, PGR102G1187, PGR102G2668, PGR102G2079, PGR102G3384
